A KEGG organism pathway
Organism: Pseudomonas phytophila (Prokaryotes > Bacteria > other Gammaproteobacteria > Pseudomonas)
Derived from the reference map by orthology, which does not show that the pathway is active here.

## Genes
K3169_11220: Ku protein [K10979]
ligD (K3169_11225): DNA ligase [K01971; EC 6.5.1.1]

Name of this pathway: Non-homologous end-joining - Pseudomonas phytophila
KEGG pathway ppao03450
Class: Genetic Information Processing > Replication and repair
